# Bostr.15774s0060 targets

Organism: Boechera stricta
Source: PlantRegMap
Method: promoter motif matches that lie in conserved elements or pass the FunTFBS conservation filter

Targets with a functional binding site (FunTFBS) (12):
Bostr.23794s0243, Bostr.1460s0082, Bostr.18473s0129, Bostr.0568s0193, Bostr.1460s0033, Bostr.11793s0029, Bostr.26527s0140, Bostr.25993s0364, Bostr.1040s0041, Bostr.23794s0461, Bostr.29827s0001, Bostr.3640s0026

Targets with a motif in a conserved element (242):
Bostr.0124s0052, Bostr.0556s0314, Bostr.0556s0399, Bostr.0556s0478, Bostr.0556s0523, Bostr.0556s0619, Bostr.0568s0166, Bostr.0568s0183, Bostr.0568s0400, Bostr.0568s0511, Bostr.0568s0514, Bostr.0697s0007, Bostr.0697s0023, Bostr.0697s0069, Bostr.10040s0149, Bostr.10040s0212, Bostr.10040s0213, Bostr.10058s0022, Bostr.10058s0037, Bostr.10064s0072, Bostr.10273s0008, Bostr.10273s0056, Bostr.10273s0091, Bostr.10273s0379, Bostr.10273s0386,
Bostr.10273s0413, Bostr.10689s0021, Bostr.11793s0129, Bostr.12302s0039, Bostr.12659s0135, Bostr.13129s0238, Bostr.13129s0245, Bostr.13129s0293, Bostr.13129s0341, Bostr.13129s0360, Bostr.13158s0124, Bostr.13158s0298, Bostr.13158s0313, Bostr.13158s0350, Bostr.13175s0035, Bostr.13671s0134, Bostr.1460s0017, Bostr.1460s0065, Bostr.1460s0101, Bostr.1460s0127, Bostr.15697s0024, Bostr.15697s0100, Bostr.15697s0123, Bostr.15697s0357, Bostr.15774s0078,
Bostr.15774s0156, Bostr.15774s0273, Bostr.15774s0274, Bostr.15774s0291, Bostr.17016s0010, Bostr.18351s0067, Bostr.18351s0228, Bostr.18473s0195, Bostr.18473s0270, Bostr.19046s0001, Bostr.19046s0049, Bostr.19046s0051, Bostr.19046s0088, Bostr.19424s0052, Bostr.19424s0124, Bostr.19424s0154, Bostr.19424s0408, Bostr.19424s0428, Bostr.19424s0454, Bostr.19424s0470, Bostr.19424s0475, Bostr.19424s0670, Bostr.19424s0891, Bostr.19424s0920, Bostr.19424s0953,
Bostr.19424s0989, Bostr.19424s1015, Bostr.20129s0086, Bostr.20129s0122, Bostr.20129s0368, Bostr.20129s0413, Bostr.20129s0421, Bostr.20129s0534, Bostr.20505s0165, Bostr.20903s0019, Bostr.2128s0099, Bostr.2128s0122, Bostr.21942s0007, Bostr.22252s0046, Bostr.22252s0088, Bostr.22252s0122, Bostr.22252s0290, Bostr.23794s0014, Bostr.23794s0080, Bostr.23794s0163, Bostr.23794s0311, Bostr.23794s0344, Bostr.23794s0592, Bostr.23794s0745, Bostr.23794s0784,
Bostr.23794s0788, Bostr.24513s0047, Bostr.25219s0011, Bostr.25219s0194, Bostr.25219s0275, Bostr.25219s0328, Bostr.25219s0377, Bostr.25219s0509, Bostr.25219s0510, Bostr.25219s0511, Bostr.25463s0028, Bostr.25463s0033, Bostr.25463s0261, Bostr.25463s0283, Bostr.25463s0363, Bostr.25542s0156, Bostr.25542s0175, Bostr.25542s0178, Bostr.25570s0018, Bostr.2570s0083, Bostr.25993s0074, Bostr.25993s0080, Bostr.25993s0140, Bostr.25993s0232, Bostr.25993s0311,
Bostr.2647s0001, Bostr.26527s0098, Bostr.26527s0255, Bostr.26527s0258, Bostr.26527s0275, Bostr.26527s0314, Bostr.26527s0345, Bostr.26527s0471, Bostr.26613s0005, Bostr.26675s0080, Bostr.26675s0243, Bostr.26675s0379, Bostr.26833s0073, Bostr.26833s0089, Bostr.26833s0190, Bostr.26833s0228, Bostr.26833s0278, Bostr.26833s0335, Bostr.26833s0338, Bostr.26833s0577, Bostr.26833s0650, Bostr.26833s0753, Bostr.26833s0775, Bostr.26833s0933, Bostr.26833s0945,
Bostr.26959s0016, Bostr.26959s0399, Bostr.27895s0067, Bostr.27895s0144, Bostr.28625s0042, Bostr.28625s0062, Bostr.28625s0187, Bostr.28625s0249, Bostr.2902s0023, Bostr.29044s0101, Bostr.29223s0101, Bostr.29505s0037, Bostr.29827s0175, Bostr.29827s0245, Bostr.2983s0154, Bostr.2983s0208, Bostr.30057s0050, Bostr.30275s0045, Bostr.30275s0055, Bostr.30275s0294, Bostr.30275s0340, Bostr.30275s0347, Bostr.30275s0423, Bostr.3148s0115, Bostr.3148s0213,
Bostr.3148s0232, Bostr.3148s0264, Bostr.3279s0020, Bostr.3288s0153, Bostr.3288s0160, Bostr.3359s0027, Bostr.3359s0047, Bostr.3359s0180, Bostr.3640s0070, Bostr.3640s0071, Bostr.3640s0156, Bostr.3640s0176, Bostr.3751s0003, Bostr.4824s0020, Bostr.5022s0057, Bostr.5022s0060, Bostr.5022s0092, Bostr.5022s0095, Bostr.5022s0117, Bostr.5763s0068, Bostr.5763s0087, Bostr.6251s0057, Bostr.6251s0112, Bostr.6758s0039, Bostr.6864s0161,
Bostr.6864s0179, Bostr.6864s0262, Bostr.7128s0327, Bostr.7128s0439, Bostr.7128s0648, Bostr.7128s0678, Bostr.7200s0081, Bostr.7200s0082, Bostr.7200s0097, Bostr.7365s0029, Bostr.7365s0048, Bostr.7867s0078, Bostr.7867s0155, Bostr.7867s0281, Bostr.7867s0493, Bostr.7867s0495, Bostr.7867s0496, Bostr.7867s0511, Bostr.7867s0552, Bostr.7867s0553, Bostr.7867s0642, Bostr.7867s0835, Bostr.7867s0836, Bostr.7867s0842, Bostr.7867s0868,
Bostr.7867s0892, Bostr.7867s1002, Bostr.7867s1102, Bostr.7867s1180, Bostr.7867s1273, Bostr.7867s1284, Bostr.7867s1333, Bostr.7867s1370, Bostr.7867s1383, Bostr.7867s1389, Bostr.7867s1516, Bostr.7903s0038, Bostr.7903s0039, Bostr.8819s0083, Bostr.8819s0128, Bostr.9741s0014, Bostr.9928s0001
